Organism: Marchantia polymorpha
Source: MapMan bin assignment (MapMan store resource 538)

Genes assigned to this bin (1):
- mapoly0008s0179

MapMan bin: Amino acid metabolism > amino acid degradation > branched-chain amino acids > branched-chain alpha-keto acid dehydrogenase complex > E1 2-oxoisovalerate dehydrogenase subcomplex > subunit beta
Identifier: 4.6.7.2.1.2
Parent bin: Amino acid metabolism > amino acid degradation > branched-chain amino acids > branched-chain alpha-keto acid dehydrogenase complex > E1 2-oxoisovalerate dehydrogenase subcomplex
